Organism: Eucalyptus grandis
Source: MapMan bin assignment (PLAZA 5.0)

Genes assigned to this bin (1):
- LOC104441884 (transaldolase)

MapMan bin: Enzyme classification > EC_2 transferases > EC_2.2 transferase transferring aldehyde or ketonic group
Identifier: 50.2.2
Parent bin: Enzyme classification > EC_2 transferases
